L-serine biosynthesis in Winogradskyella eximia

Class: Amino-acid biosynthesis. Proteins placed by automatic annotation (unreviewed entries).

Sub-pathway: L-serine from 3-phospho-D-glycerate
Step 2 of 3: phosphoserine transaminase (EC 2.6.1.52). Genes: serC (DFQ10_102244, A0A3D9H8T4)
  O-phospho-L-serine + 2-oxoglutarate = 3-phosphooxypyruvate + L-glutamate [RHEA:14329]
  4-(phosphooxy)-L-threonine + 2-oxoglutarate = (R)-3-hydroxy-2-oxo-4-phosphooxybutanoate + L-glutamate [RHEA:16573]
Step 3 of 3: phosphoserine phosphatase (EC 3.1.3.3). Genes: DFQ10_10543 (A0A3D9H1T2)
  O-phospho-L-serine + H2O = L-serine + phosphate [RHEA:21208]
  O-phospho-D-serine + H2O = D-serine + phosphate [RHEA:24873]
